Pyrimidine degradation in Candidatus Protofrankia datiscae Dg1

Genome GCF_000177615.2 (Actinomycetota); 6 of 7 orthologous groups present.

- SsuD, Pyrimidine monooxygenase RutA (COG2141; EC 1.14.99.46): FSYMDG_RS01300 (WP_013871827.1, 390 aa), FSYMDG_RS01515 (WP_013871871.1, 316 aa), FSYMDG_RS01910 (WP_237702946.1, 291 aa), FSYMDG_RS01915 (WP_013871944.1, 473 aa), FSYMDG_RS01920 (WP_013871945.1, 394 aa), FSYMDG_RS01925 (WP_013871946.1, 377 aa), FSYMDG_RS02695 (WP_013872068.1, 292 aa), FSYMDG_RS03395 (WP_013872195.1, 444 aa), FSYMDG_RS04300 (WP_013872365.1, 296 aa), FSYMDG_RS06540 (WP_013872793.1, 349 aa), FSYMDG_RS07710 (WP_013873003.1, 304 aa), FSYMDG_RS09165 (WP_083828212.1, 220 aa), FSYMDG_RS09370 (WP_013873306.1, 344 aa), FSYMDG_RS09375 (WP_013873307.1, 446 aa), FSYMDG_RS09465 (WP_013873321.1, 356 aa), FSYMDG_RS09570 (WP_013873336.1, 448 aa), FSYMDG_RS09755 (WP_013873358.1, 582 aa), FSYMDG_RS09760 (WP_237703124.1, 331 aa), FSYMDG_RS10000 (WP_013873407.1, 307 aa), FSYMDG_RS10115 (WP_013873427.1, 345 aa), FSYMDG_RS10440 (WP_013873476.1, 349 aa), FSYMDG_RS11075 (WP_237702716.1, 244 aa), FSYMDG_RS12105 (WP_013873754.1, 468 aa), FSYMDG_RS12120 (WP_258165196.1, 278 aa), FSYMDG_RS12710 (WP_013873858.1, 294 aa), FSYMDG_RS13255 (WP_013873948.1, 377 aa), FSYMDG_RS13330 (WP_013873961.1, 365 aa), FSYMDG_RS13550 (WP_013873995.1, 459 aa), FSYMDG_RS13580 (WP_013873998.1, 469 aa), FSYMDG_RS13590 (WP_013873999.1, 352 aa), FSYMDG_RS14560 (WP_258165199.1, 198 aa), FSYMDG_RS15815 (WP_013874407.1, 398 aa), FSYMDG_RS15820 (WP_013874408.1, 455 aa), FSYMDG_RS16810 (WP_013874591.1, 389 aa), FSYMDG_RS16830 (WP_013874594.1, 377 aa), FSYMDG_RS21955 (WP_085948612.1, 318 aa), FSYMDG_RS23400 (WP_013874573.1, 463 aa), FSYMDG_RS26770 (WP_050803341.1, 115 aa), FSYMDG_RS28295 (WP_237703059.1, 105 aa)
- PncA, Ureidoacrylate amidohydrolase (COG1335; EC 3.5.1.110): FSYMDG_RS00520 (WP_013871675.1, 179 aa), FSYMDG_RS12670 (WP_043606273.1, 200 aa), FSYMDG_RS21530 (WP_013875483.1, 179 aa)
- RidA, Enamine deaminase RidA (COG0251; EC 3.5.99.10): FSYMDG_RS21250 (WP_237702905.1, 162 aa)
- NfnB, Malonic semialdehyde reductase (COG0778; EC 1.1.1.298): FSYMDG_RS03875 (WP_013872284.1, 213 aa), FSYMDG_RS05260 (WP_013872556.1, 437 aa), FSYMDG_RS09175 (WP_013873270.1, 246 aa), FSYMDG_RS16045 (WP_013874448.1, 205 aa)
- YdfG, 3-hydroxy acid dehydrogenase (COG4221; 1.1.1.298;EC 1.1.1.381): FSYMDG_RS07675 (WP_013872996.1, 273 aa), FSYMDG_RS14495 (WP_237702767.1, 292 aa)
- RutF, NADH-flavin reductase (COG1853; EC 1.5.1.42): FSYMDG_RS01330 (WP_131772019.1, 180 aa), FSYMDG_RS10155 (WP_013873435.1, 159 aa)
Not found in this genome: UraA (COG2233)
